Organism: Oryza alta
Source: MapMan bin assignment (PLAZA 5.0)

Genes assigned to this bin (35):
GWHGAZTO086341 GWHGAZTO037489 GWHGAZTO020951 GWHGAZTO047956 GWHGAZTO037488 GWHGAZTO086344 GWHGAZTO037491 GWHGAZTO072563 GWHGAZTO029816 GWHGAZTO017677 GWHGAZTO086346 GWHGAZTO086343 GWHGAZTO037479 GWHGAZTO079505 GWHGAZTO020946 GWHGAZTO029815 GWHGAZTO020949 GWHGAZTO072561 GWHGAZTO079506 GWHGAZTO072559 GWHGAZTO037485 GWHGAZTO086337 GWHGAZTO037478 GWHGAZTO037490 GWHGAZTO072564
GWHGAZTO047947 GWHGAZTO098170 GWHGAZTO086338 GWHGAZTO020944 GWHGAZTO020948 GWHGAZTO086339 GWHGAZTO037477 GWHGAZTO051767 GWHGAZTO069335 GWHGAZTO072566

MapMan bin: Cell wall organisation > hemicellulose > xyloglucan > biosynthesis > 1,2-alpha-fucosyltransferase (FUT)
Identifier: 21.2.1.1.4
Parent bin: Cell wall organisation > hemicellulose > xyloglucan > biosynthesis
